MapMan bin: Redox homeostasis > ascorbate-based redox regulation > ascorbate metabolism > L-galactose biosynthesis pathway
Species: Salvia bowleyana
Database: MapMan bin assignment (PLAZA 5.0)
Identifier: 10.5.6.1
Parent bin: Redox homeostasis > ascorbate-based redox regulation > ascorbate metabolism
Child terms with annotated genes: Redox homeostasis > ascorbate-based redox regulation > ascorbate metabolism > L-galactose biosynthesis pathway > phosphomannose isomerase (PMI) (2); Redox homeostasis > ascorbate-based redox regulation > ascorbate metabolism > L-galactose biosynthesis pathway > phosphomannomutase (PMM) (2); Redox homeostasis > ascorbate-based redox regulation > ascorbate metabolism > L-galactose biosynthesis pathway > GDP-D-mannose-epimerase (GME) (1); Redox homeostasis > ascorbate-based redox regulation > ascorbate metabolism > L-galactose biosynthesis pathway > GDP-L-galactose phosphorylase (VTC2/5) (2); Redox homeostasis > ascorbate-based redox regulation > ascorbate metabolism > L-galactose biosynthesis pathway > L-galactose-1-phosphate phosphatase (VTC4) (2); Redox homeostasis > ascorbate-based redox regulation > ascorbate metabolism > L-galactose biosynthesis pathway > L-galactose dehydrogenase (GalDH) (1); Redox homeostasis > ascorbate-based redox regulation > ascorbate metabolism > L-galactose biosynthesis pathway > L-galactono-1,4-lactone dehydrogenase (GLDH) (1)

Redox homeostasis > ascorbate-based redox regulation > ascorbate metabolism > L-galactose biosynthesis pathway > phosphomannose isomerase (PMI) (2):
SalBow5G2511, SalBow3G2503

Redox homeostasis > ascorbate-based redox regulation > ascorbate metabolism > L-galactose biosynthesis pathway > phosphomannomutase (PMM) (2):
- SalBow5G4069
- SalBow5G5099

Redox homeostasis > ascorbate-based redox regulation > ascorbate metabolism > L-galactose biosynthesis pathway > GDP-D-mannose-epimerase (GME) (1):
- SalBow2G3200

Redox homeostasis > ascorbate-based redox regulation > ascorbate metabolism > L-galactose biosynthesis pathway > GDP-L-galactose phosphorylase (VTC2/5) (2):
SalBow3G1795 SalBow8G0922

Redox homeostasis > ascorbate-based redox regulation > ascorbate metabolism > L-galactose biosynthesis pathway > L-galactose-1-phosphate phosphatase (VTC4) (2):
SalBow1G3229, SalBow8G0659

Redox homeostasis > ascorbate-based redox regulation > ascorbate metabolism > L-galactose biosynthesis pathway > L-galactose dehydrogenase (GalDH) (1):
SalBow6G1008

Redox homeostasis > ascorbate-based redox regulation > ascorbate metabolism > L-galactose biosynthesis pathway > L-galactono-1,4-lactone dehydrogenase (GLDH) (1):
- SalBow6G2663
